L-homocysteine biosynthesis in Caldicellulosiruptor acetigenus I77R1B

Class: Amino-acid biosynthesis. Proteins placed by automatic annotation (unreviewed entries).

Sub-pathway: L-homocysteine from S-adenosyl-L-homocysteine
Step 1 of 1: adenosylhomocysteinase (EC 3.13.2.1). Genes: ahcY (Calkr_0651, E4SAB4)
  S-adenosyl-L-homocysteine + H2O = L-homocysteine + adenosine [RHEA:21708]
